EMBL GEMs Borreliella garinii CIP 103362: Folate Metabolism
Organism: Borreliella garinii CIP 103362
6 reactions and 2 genes.
The model file names no subsystems; reactions are grouped by the subsystem or pathway that their identifiers have in BiGG, VMH, KEGG or MetaCyc, so a group may be only a fragment of its pathway.

- 7,8-Dihydrofolate + NADP+ ⇌ NADPH + Folate in the cytosol. Dihydrofolate reductase, no gene assigned.
- ATP + Formate + 5,6,7,8-Tetrahydrofolate → 10-Formyltetrahydrofolate + ADP + Phosphate in the cytosol. Formate-tetrahydrofolate ligase (EC 6.3.4.3), encoded by WP_088123892.1.
- H2O + 5,10-Methenyltetrahydrofolate ⇌ 10-Formyltetrahydrofolate + H+ in the cytosol. Methenyltetrahydrofolate cyclohydrolase (EC 3.5.4.9), encoded by WP_088123892.1.
- 5,10-Methylenetetrahydrofolate + NADP+ ⇌ 5,10-Methenyltetrahydrofolate + NADPH in the cytosol. Methylenetetrahydrofolate dehydrogenase (NADP) (EC 1.5.1.5), encoded by WP_088123892.1.
- H2O + 5,10-Methenyltetrahydrofolate → 5-Formyltetrahydrofolate + H+ in the cytosol. Tetrahydrofolate aminomethyltransferase (EC 2.1.2.10), encoded by WP_029346396.1.
- 5-Formyltetrahydrofolate + H+ → H2O + 5,10-Methenyltetrahydrofolate in the cytosol. Aminomethyltransferase (EC 2.1.2.10), no gene assigned.